Fatty Acid Metabolism in Paraglaciecola arctica BSs20135
Subsystem of EMBL GEMs Paraglaciecola arctica BSs20135, a genome-scale metabolic model of Paraglaciecola arctica BSs20135. It holds 6 reactions and 5 genes.
The model file names no subsystems; reactions are grouped by the subsystem or pathway that their identifiers have in BiGG, VMH, KEGG or MetaCyc, so a group may be only a fragment of its pathway.

1. Palmitoyl CoA desaturase  n C160CoA   n C161CoA (DESAT16), EC 1.14.19.1
   H+ + NADPH + O2 + Palmitoyl-CoA (n-C16:0CoA) => 2 H2O + Hexadecenoyl-CoA (n-C16:1CoA) + NADP+  (cytosol)
   Genes: WP_007621629.1

2. Stearoyl CoA desaturase  n C180CoA   n C181CoA (DESAT18), EC 1.14.19.1
   H+ + NADPH + O2 + Stearoyl-CoA (n-C18:0CoA) => 2 H2O + NADP+ + Octadecenoyl-CoA (n-C18:1CoA)  (cytosol)
   Genes: WP_007621629.1

3. Fatty acid oxidation (tetradecanoate) (FAO1)
   ATP + 7 CoA + 6 FAD + 6 H2O + 6 NAD+ + Tetradecanoate (n-C14:0) => 7 Acetyl-CoA + AMP + 6 FADH2 + 6 H+ + 6 NADH + Diphosphate  (cytosol)
   Genes: WP_007618051.1 and WP_007619770.1 and WP_007619771.1 and WP_007622298.1

4. Fatty acid oxidation (n-C16:0) (FAO2)
   ATP + 8 CoA + 7 FAD + 7 H2O + Hexadecanoate (n-C16:0) + 7 NAD+ => 8 Acetyl-CoA + AMP + 7 FADH2 + 7 H+ + 7 NADH + Diphosphate  (cytosol)
   Genes: WP_007618051.1 and WP_007619770.1 and WP_007619771.1 and WP_007622298.1

5. Fatty acid oxidation (octadecanoate) (FAO3)
   ATP + 9 CoA + 8 FAD + 8 H2O + 8 NAD+ + Octadecanoate (n-C18:0) => 9 Acetyl-CoA + AMP + 8 FADH2 + 8 H+ + 8 NADH + Diphosphate  (cytosol)
   Genes: WP_007618051.1 and WP_007619770.1 and WP_007619771.1 and WP_007622298.1

6. PLCD
   H2O + Phosphatidyl 1D myo inositol => 1,2-Diacyl-sn-glycerol (dihexadecanoyl, n-C16:0) + H+ + 1D-myo-Inositol 1-phosphate  (cytosol)

Genes: WP_007621629.1, WP_007618051.1, WP_007619770.1, WP_007619771.1, WP_007622298.1